One subsystem of AGORA2 Bacillus licheniformis 5NAP23, a genome-scale metabolic model of Bacillus licheniformis 5NAP23, version 2.01: 14 reactions and 20 genes.

1. 2,5-dioxopentanoate:NADP+ 5-oxidoreductase, EC 1.2.1.3, 1.2.1.26
   2,5-Dioxopentanoate + H2O + NADP+ <-> 2-Oxoglutarate + 2 H+ + NADPH  (cytosol)
   Genes: Bacillus_licheniformis_5NAP23__.RAST.CDS.1239

2. L-arabinitol:NADP oxidoreductase, EC 1.1.1.21
   L-arabinitol + NADP+ <-> L-arabinose + H+ + NADPH  (cytosol)
   Genes: Bacillus_licheniformis_5NAP23__.RAST.CDS.1410 or Bacillus_licheniformis_5NAP23__.RAST.CDS.2485

3. L-arabinose isomerase, EC 5.3.1.4
   L-arabinose <-> L-Ribulose  (cytosol)
   Genes: Bacillus_licheniformis_5NAP23__.RAST.CDS.2280 or Bacillus_licheniformis_5NAP23__.RAST.CDS.3322 or Bacillus_licheniformis_5NAP23__.RAST.CDS.2279

4. altronate hydrolase, EC 4.2.1.7
   D-Altronate -> 2-Dehydro-3-deoxy-D-gluconate + H2O  (cytosol)
   Genes: Bacillus_licheniformis_5NAP23__.RAST.CDS.1425

5. 2-dehydro-3-deoxygluconokinase, EC 2.7.1.178, 2.7.1.45
   2-Dehydro-3-deoxy-D-gluconate + ATP -> 2-Dehydro-3-deoxy-D-gluconate 6-phosphate + ADP + H+  (cytosol)
   Genes: Bacillus_licheniformis_5NAP23__.RAST.CDS.260 or Bacillus_licheniformis_5NAP23__.RAST.CDS.517

6. glucuronate isomerase (D-glucuronate), EC 5.3.1.12
   D-glucuronate <-> D-Fructuronate  (cytosol)
   Genes: Bacillus_licheniformis_5NAP23__.RAST.CDS.1421

7. Mannonate oxidoreductase, EC 1.1.1.57
   D-Mannonate + NAD+ <-> D-Fructuronate + H+ + NADH  (cytosol)
   Genes: Bacillus_licheniformis_5NAP23__.RAST.CDS.4026 or Bacillus_licheniformis_5NAP23__.RAST.CDS.3271

8. glucuronate isomerase (D-galacturonate), EC 5.3.1.12
   D-Galacturonate <-> D-Tagaturonate  (cytosol)
   Genes: Bacillus_licheniformis_5NAP23__.RAST.CDS.1421

9. tagaturonate reductase, EC 1.1.1.58
   D-Altronate + NAD+ <-> H+ + NADH + D-Tagaturonate  (cytosol)
   Genes: Bacillus_licheniformis_5NAP23__.RAST.CDS.1424

10. D-mannonate hydrolyase, EC 4.2.1.8
   D-Mannonate -> 2-Dehydro-3-deoxy-D-gluconate + H2O  (cytosol)
   Genes: Bacillus_licheniformis_5NAP23__.RAST.CDS.3269 or Bacillus_licheniformis_5NAP23__.RAST.CDS.3270 or Bacillus_licheniformis_5NAP23__.RAST.CDS.4027

11. L-ribulose-phosphate 4-epimerase, EC 5.1.3.4
   L-Ribulose 5-phosphate <-> D-xylulose 5-phosphate(2-)  (cytosol)
   Genes: Bacillus_licheniformis_5NAP23__.RAST.CDS.3323 or Bacillus_licheniformis_5NAP23__.RAST.CDS.2282

12. Rhamnulokinase, EC 2.7.1.5
   ATP + L-xylulose <-> ADP + H+ + L-Xylulose 1-phosphate  (cytosol)
   Genes: Bacillus_licheniformis_5NAP23__.RAST.CDS.1375

13. UDPglucoseNAD+ oxidoreductase, EC 1.1.1.22
   H2O + 2 NAD+ + UDPglucose <-> 3 H+ + 2 NADH + UDP-D-glucuronate  (cytosol)

14. xylose isomerase, EC 5.3.1.5
   aldehydo-D-xylose <-> D-xylulose  (cytosol)
   Genes: Bacillus_licheniformis_5NAP23__.RAST.CDS.492

Genes: Bacillus_licheniformis_5NAP23__.RAST.CDS.1239, Bacillus_licheniformis_5NAP23__.RAST.CDS.1410, Bacillus_licheniformis_5NAP23__.RAST.CDS.2485, Bacillus_licheniformis_5NAP23__.RAST.CDS.1425, Bacillus_licheniformis_5NAP23__.RAST.CDS.2280, Bacillus_licheniformis_5NAP23__.RAST.CDS.3322, Bacillus_licheniformis_5NAP23__.RAST.CDS.2279, Bacillus_licheniformis_5NAP23__.RAST.CDS.260, Bacillus_licheniformis_5NAP23__.RAST.CDS.517, Bacillus_licheniformis_5NAP23__.RAST.CDS.1421, Bacillus_licheniformis_5NAP23__.RAST.CDS.4026, Bacillus_licheniformis_5NAP23__.RAST.CDS.3271, Bacillus_licheniformis_5NAP23__.RAST.CDS.3269, Bacillus_licheniformis_5NAP23__.RAST.CDS.3270, Bacillus_licheniformis_5NAP23__.RAST.CDS.4027, Bacillus_licheniformis_5NAP23__.RAST.CDS.3323, Bacillus_licheniformis_5NAP23__.RAST.CDS.2282, Bacillus_licheniformis_5NAP23__.RAST.CDS.1375, Bacillus_licheniformis_5NAP23__.RAST.CDS.1424, Bacillus_licheniformis_5NAP23__.RAST.CDS.492

Subsystem: Pentose and glucuronate interconversions